EMBL GEMs Chloroflexus islandicus isl 2: Nucleotides and nucleic acids
Organism: Chloroflexus islandicus isl 2
5 reactions and 2 genes.
The model file names no subsystems; reactions are grouped by the subsystem or pathway that their identifiers have in BiGG, VMH, KEGG or MetaCyc, so a group may be only a fragment of its pathway.

1. 3  nucleotidase  3  AMP, EC 3.1.3.6
   H2O + 3'-AMP => Adenosine + Phosphate  (cytosol)
   Genes: WP_066789604.1

2. 3  nucleotidase  3  UMP, EC 3.1.3.6
   H2O + 3'-UMP => Phosphate + Uridine  (cytosol)
   Genes: WP_066789604.1

3. 3  nucleotidase  3  cMP, EC 3.1.3.6
   H2O + 3'-cmp => Cytidine + Phosphate  (cytosol)
   Genes: WP_066789604.1

4. 3  nucleotidase  guanosine 3  phosphate, EC 3.1.3.6
   H2O + 3'-GMP => Guanosine + Phosphate  (cytosol)
   Genes: WP_066789604.1

5. Phosphoribosylaminoimidazole synthetase, EC 6.3.3.1
   ATP + 2-(Formamido)-N1-(5-phospho-D-ribosyl)acetamidine => ADP + 5-amino-1-(5-phospho-D-ribosyl)imidazole + H+ + Phosphate  (cytosol)
   Genes: WP_066784521.1